EMBL GEMs Tenacibaculum holothuriorum S2 2: genome-scale metabolic model of Tenacibaculum holothuriorum S2 2
Built automatically with CarveMe from the RefSeq genome (Machado et al. 2018, PMID 30192979).

The model has 1352 reactions, 1023 metabolites and 540 genes. Metabolites by compartment: cytosol 764, periplasm 141, extracellular space 118.
The model file names no subsystems; reactions are grouped by the subsystem or pathway that their identifiers have in BiGG, VMH, KEGG or MetaCyc, so a group may be only a fragment of its pathway.

Subsystems (reactions, genes):
- Cell Envelope Biosynthesis: 121, 34
- Exchange and demand reactions: 118, 0
- Cofactor and Prosthetic Group Biosynthesis: 108, 92
- Nucleotide Salvage Pathway: 88, 43
- Glycerophospholipid metabolism: 84, 10
- Transport, Inner Membrane: 75, 23
- Transport, Outer Membrane Porin: 56, 3
- Lipopolysaccharide Biosynthesis / Recycling: 54, 25
- Alternate Carbon Metabolism: 50, 32
- Membrane Lipid Metabolism: 44, 19
- Transport: 34, 16
- Transport, extracellular: 31, 11
- Murein Recycling: 25, 14
- Purine and Pyrimidine Biosynthesis: 23, 20
- Arginine and proline metabolism: 22, 20
- Valine, leucine, and isoleucine metabolism: 20, 17
- Inorganic Ion Transport and Metabolism: 20, 13
- Methionine Metabolism: 19, 13
- Tyrosine, Tryptophan, and Phenylalanine Metabolism: 19, 21
- Reactions with no subsystem: 19, 15
- Lysine metabolism: 16, 10
- Glycolysis / Gluconeogenesis: 16, 17
- Histidine metabolism: 15, 13
- Transport, Outer Membrane: 13, 6
- Cysteine Metabolism: 13, 19
- Citric Acid Cycle: 12, 13
- Threonine and Lysine Metabolism: 11, 13
- Amino acids and related molecules: 10, 5
- Folate Metabolism: 10, 6
- Oxidative Phosphorylation: 10, 10
- Glycine and Serine Metabolism: 8, 10
- Alanine and Aspartate Metabolism: 8, 13
- Pentose phosphate pathway: 8, 7
- Lipids: 7, 7
- Glutamate metabolism: 7, 8
- 4 hydroxyphenylacetate catabolism: 6, 3
- Tyrosine metabolism: 6, 4
- Anaplerotic Reactions: 6, 8
- Murein Biosynthesis: 6, 3
- NAD Metabolism: 6, 8
- Nitrogen metabolism: 5, 3
- Aromatic Compounds Degradation, B Ketoadipate pathway: 4, 1
- Aromatic Compounds Degradation, Toluene Pathway: 4, 2
- Nucleotides and nucleic acids: 4, 3
- Lysine biosynthesis: 4, 3
- Pyrimidine metabolism: 4, 3
- Valine, leucine and isoleucine degradation: 4, 3
- Riboflavin metabolism: 3, 4
- Vitamins and Cofactor Biosynthesis: 3, 3
- Pyruvate metabolism: 3, 2
- Nucleotide Metabolism: 3, 3
- Amino Acid Metabolism: 3, 3
- Methylglyoxal Metabolism: 3, 5
- Other Amino Acid Metabolism: 3, 2
- Sterol Biosynthesis: 3, 1
- Carbohydrates and related molecules: 3, 1
- Glycine, serine, alanine, and threonine metabolism: 3, 2
- Fatty acid synthesis: 3, 2
- Sulfur metabolism: 3, 2
- Fatty Acid Degradation: 2, 3
- Nucleotides: 2, 3
- TCA cycle: 2, 3
- Glycerolipid metabolism: 2, 2
- Glycine, serine and threonine metabolism: 2, 2
- Energy Metabolism: 2, 2
- Membrane bioenergetics: 2, 1
- Purine metabolism: 2, 2
- Folate biosynthesis: 2, 1
- Polyprenyl Metabolism: 2, 1
- Glutathione metabolism: 2, 1
- Central Metabolism: 2, 2
- Starch and sucrose metabolism: 2, 2
- Biomass and maintenance functions: 2, 3
- Gluconeogenesis: 2, 1
- Respiration: 2, 1
- Aromatic Compound degradation: 2, 1
- Coenzymes and prosthetic groups: 1, 1
- IMP Biosynthesis: 1, 2
- Starch metabolism: 1, 1
- Phenylalanine, tyrosine and tryptophan biosynthesis: 1, 2
- UTP/CTP de novo Synthesis: 1, 1
- Fatty acid activation: 1, 2
- Fatty Acid Metabolism: 1, 0
- Methane metabolism: 1, 2
- Galactose metabolism: 1, 1
- Membrane Metabolism: 1, 0
- Glyoxylate Metabolism: 1, 0
- Glycogen Metabolism: 1, 1
- Glyoxylate and dicarboxylate metabolism: 1, 1
- Calvin cycle/Pentose phosphate pathway: 1, 0
- Butanoate metabolism: 1, 2
- Terpenoid backbone biosynthesis: 1, 1
- Fatty acid elongation: 1, 2
- Respiratory chain: 1, 1
- Other: 1, 0
- Nitrite metabolism: 1, 1
- Redox Metabolism: 1, 1
- Vitamin B6 metabolism: 1, 1
- Pyridoxine Metabolism: 1, 1
- Alanine, aspartate and glutamate metabolism: 1, 1
- Oxidoreduction of electron transfer metabolites: 1, 1
- Phosphate and sulfur: 1, 1
- Cofactor and Prosthetic Group Metabolism: 1, 4
- Nucleotide interconversion: 1, 0
- Aminosugar metabolism: 1, 1

Biomass reaction Biomass reaction: 0.000215957 10-Formyltetrahydrofolate + 0.497466 L-Alanine + 0.000215957 S-Adenosyl-L-methionine + 0.286451 L-Arginine + 0.233442 L-Asparagine + 0.233442 L-Aspartate + 52.4155 ATP + 0.00504062 Calcium + 0.00504062 Chloride + 0.000557809 Coenzyme A + 9.68419e-05 Co2+ + 0.129292 CTP + 0.000686609 Cu2+ + 0.0886878 L-Cysteine + 0.0253397 DATP + 0.0261638 DCTP + 0.0261638 DGTP + 0.0253397 DTTP + 0.000215957 Flavin adenine dinucleotide oxidized + 0.00650293 Fe2+ + 0.00756142 Fe3+ + 0.254849 L-Glutamine + 0.254849 L-Glutamate + 0.59329 Glycine + 0.208303 GTP + 47.0666 H2O + 0.0917461 L-Histidine + 0.281354 L-Isoleucine + 0.189029 Potassium + 0.436303 L-Leucine + 0.332324 L-Lysine + 0.148832 L-Methionine + 0.00840103 Magnesium + 0.000215957 5,10-Methylenetetrahydrofolate + 0.000669178 Mn2+ + 9.68419e-05 Menaquinol 8 + 0.00177318 Nicotinamide adenine dinucleotide + 0.000432883 Nicotinamide adenine dinucleotide phosphate + 0.179414 L-Phenylalanine + 0.214074 L-Proline + 0.000215957 Pyridoxal 5'-phosphate + 0.000215957 Riboflavin + 0.208977 L-Serine + 0.004201 Sulfate + 0.000215957 5,6,7,8-Tetrahydrofolate + 0.000215957 Thiamine diphosphate + 0.245675 L-Threonine + 0.0550478 L-Tryptophan + 0.133541 L-Tyrosine + 0.0968419 Undecaprenyl-diphospho-N-acetylmuramoyl-(N-acetylglucosamine)-L-ala-D-glu-meso-2,6-diaminopimeloyl-D-ala-D-ala + 0.139553 UTP + 0.409798 L-Valine + 0.000330231 Zinc => 52.2462 ADP + 52.2462 H+ + 52.242 Phosphate + 0.749462 Diphosphate